Organism: Salvia hispanica

Inferred computationally, by protein orthology, from the curated rice pathway; names of forms and residue numbers follow that pathway's proteins.

Steps in order:

(1) Phenylalanine ammonia-lyase
Reaction: L-Phe → NH3 + trans-cinnamate
Compartment: cytosol
Catalysed by: Homologues of phenylalanine ammonia-lyase (LOC_OS02G41680.1), phenylalanine ammonia-lyase activity (EC 4.3.1.24)
Where:
  L-Phe = L-phenylalanine zwitterion
  trans-cinnamate = trans-cinnamic acid
  Homologues of phenylalanine ammonia-lyase (LOC_OS02G41680.1) = any of g41006, g5972
Follows, from another pathway: aromatic amino acid transferase
Leads to: step 2

(2) Trans-cinnamate 4-monooxygenase
Reaction: trans-cinnamate + O2 + NADPH + H+ → H2O + NADP+ + 4-coumarate
Compartment: cytosol
Catalysed by: Homologues of cytochrome P450 (LOC_OS05G25640.1), trans-cinnamate 4-monooxygenase activity (EC 1.14.14.91)
Where:
  4-coumarate = trans-4-coumaric acid
  Homologues of cytochrome P450 (LOC_OS05G25640.1) = any of g22729, g12841, g15562

Members (5): g12841, g15562, g22729, g41006, g5972

Pathway: Phenylpropanoid biosynthesis, initial reactions
Plant Reactome R-SHI-1119582; GO: coumarin biosynthetic process (GO:0009805)

Part of: Secondary metabolism